MapMan bin: Cytoskeleton organisation > endoplasmic reticulum-cytoskeleton-plasma membrane interface
Species: Oryza brachyantha
Database: MapMan bin assignment (PLAZA 5.0)
Identifier: 20.7
Parent bin: Cytoskeleton organisation
Child terms with annotated genes: Cytoskeleton organisation > endoplasmic reticulum-cytoskeleton-plasma membrane interface > contact site protein (VAP27) (10); Cytoskeleton organisation > endoplasmic reticulum-cytoskeleton-plasma membrane interface > actin-binding protein (NET3) (1)

Cytoskeleton organisation > endoplasmic reticulum-cytoskeleton-plasma membrane interface > contact site protein (VAP27) (10):
- OB02G33030
- LOC102719236 (vesicle-associated protein 1-2)
- OB04G26950
- LOC102721806 (vesicle-associated protein 1-3-like)
- LOC102715200 (vesicle-associated protein 1-3-like)
- LOC102715961 (vesicle-associated protein 1-2-like)
- LOC102706473 (vesicle-associated protein 2-2-like)
- OB08G13510
- LOC102723001 (vesicle-associated protein 2-2-like)
- LOC102714534 (vesicle-associated protein 2-1)

Cytoskeleton organisation > endoplasmic reticulum-cytoskeleton-plasma membrane interface > actin-binding protein (NET3) (1):
LOC102699797
